Organism: Nostocoides australiense Ben110. Proteins placed by automatic annotation (unreviewed entries).

Sub-pathway: 7,8-dihydroneopterin triphosphate from GTP
Step 1 of 1: GTP cyclohydrolase I (EC 3.5.4.16). Genes: folEA (BN11_1840004, W6K2M8)
  GTP + H2O = 7,8-dihydroneopterin 3'-triphosphate + formate + H(+) [RHEA:17473]

Pathway: 7,8-dihydroneopterin triphosphate biosynthesis (cofactor biosynthesis) in Nostocoides australiense Ben110.
